DUMP biosynthesis in Rodentibacter trehalosifermentans

Class: Pyrimidine metabolism. Proteins placed by automatic annotation (unreviewed entries).

Sub-pathway: dUMP from dCTP (dUTP route)
Step 1 of 2: dCTP deaminase (EC 3.5.4.13). Genes: dcd (BKK52_03055, A0A1V3IXT7)
  dCTP + H2O + H(+) = dUTP + NH4(+) [RHEA:22680]
Step 2 of 2: dUTP diphosphatase (EC 3.6.1.23). Genes: dut (BKK52_08555, A0A1V3IMD6)
  dUTP + H2O = dUMP + diphosphate + H(+) [RHEA:10248]
